UMP biosynthesis via de novo pathway in Mycolicibacterium anyangense

Class: Pyrimidine metabolism. Proteins placed by automatic annotation (unreviewed entries).

Sub-pathway: (S)-dihydroorotate from bicarbonate
Step 1 of 3: carbamoyl-phosphate synthase (glutamine-hydrolyzing) (EC 6.3.5.5); glutaminase (EC 3.5.1.2). Genes: carA (MANY_10010, A0A6N4W6F3)
  hydrogencarbonate + L-glutamine + 2 ATP + H2O = carbamoyl phosphate + L-glutamate + 2 ADP + phosphate + 2 H(+) [RHEA:18633]
  L-glutamine + H2O = L-glutamate + NH4(+) [RHEA:15889]
Step 1 of 3: carbamoyl-phosphate synthase (glutamine-hydrolyzing) (EC 6.3.5.5); carbamoyl-phosphate synthase (ammonia) (EC 6.3.4.16). Genes: carB (MANY_10020, A0A6N4W4R0)
  hydrogencarbonate + L-glutamine + 2 ATP + H2O = carbamoyl phosphate + L-glutamate + 2 ADP + phosphate + 2 H(+) [RHEA:18633]
  hydrogencarbonate + NH4(+) + 2 ATP = carbamoyl phosphate + 2 ADP + phosphate + 2 H(+) [RHEA:18029]
Step 2 of 3: aspartate carbamoyltransferase (EC 2.1.3.2). Genes: pyrB (MANY_09980, A0A6N4W8P7)
  carbamoyl phosphate + L-aspartate = N-carbamoyl-L-aspartate + phosphate + H(+) [RHEA:20013]
Step 3 of 3: dihydroorotase (EC 3.5.2.3). Genes: pyrC (MANY_09990, A0A6N4W6K0)
  (S)-dihydroorotate + H2O = N-carbamoyl-L-aspartate + H(+) [RHEA:24296]

Sub-pathway: orotate from (S)-dihydroorotate (quinone route)
Step 1 of 1: dihydroorotate dehydrogenase (quinone) (EC 1.3.5.2). Genes: pyrD (MANY_17590, A0A6N4W8M6)
  (S)-dihydroorotate + a quinone = orotate + a quinol [RHEA:30187]

Sub-pathway: UMP from orotate
Step 1 of 2: orotate phosphoribosyltransferase (EC 2.4.2.10). Genes: pyrE (MANY_45580, A0A6N4WJ78)
  orotidine 5'-phosphate + diphosphate = orotate + 5-phospho-alpha-D-ribose 1-diphosphate [RHEA:10380]
Step 2 of 2: orotidine-5'-phosphate decarboxylase (EC 4.1.1.23). Genes: pyrF (MANY_10030, A0A6N4W183)
  orotidine 5'-phosphate + H(+) = UMP + CO2 [RHEA:11596]
